Pathway: Teichoic acid biosynthesis - Bacillaceae bacterium IKA-2
KEGG pathway bbam00552
Organism: Bacillaceae bacterium IKA-2 (Prokaryotes > Bacteria > Bacilli > unclassified Bacillaceae)
Genes are placed on KEGG's reference pathway by orthology. The organism may not use every step.
Only part of this genome's gene assignments is listed here.
Class: Metabolism > Glycan biosynthesis and metabolism

Reactions:
di-trans,poly-cis-Undecaprenyl diphosphate => di-trans,poly-cis-Undecaprenyl phosphate. di-trans,poly-cis-Undecaprenyl diphosphate + H2O <=> di-trans,poly-cis-Undecaprenyl phosphate + Orthophosphate (R05627, EC 3.6.1.27). Catalysed by undecaprenyl-diphosphatase: uppP (RJD24_05600).
UDP-N-acetyl-alpha-D-glucosamine => UDP-2-acetamido-4-dehydro-2,6-dideoxyglucose. UDP-N-acetyl-alpha-D-glucosamine <=> UDP-2-acetamido-4-dehydro-2,6-dideoxyglucose + H2O (R10266, EC 4.2.1.135). Catalysed by UDP-N-acetylglucosamine 4,6-dehydratase: RJD24_02420.
Phosphatidylglycerol + Glc2-DAG => GroP-Glc2DAG. Phosphatidylglycerol + Glc2-DAG <=> 1,2-Diacyl-sn-glycerol + GroP-Glc2DAG (R12900, EC 2.7.8.20). Catalysed by lipoteichoic acid synthase: RJD24_11330.
Phosphatidylglycerol + GroP-Glc2DAG => Polyglycerolphosphate lipoteichoic acid. n Phosphatidylglycerol + GroP-Glc2DAG <=> n 1,2-Diacyl-sn-glycerol + Polyglycerolphosphate lipoteichoic acid (R12901). Catalysed by lipoteichoic acid synthase: RJD24_11330.
Phosphatidylglycerol + GroP-Gal-Glc-DAG => Polyglycerolphosphate lipoteichoic acid. n Phosphatidylglycerol + GroP-Gal-Glc-DAG <=> n 1,2-Diacyl-sn-glycerol + Polyglycerolphosphate lipoteichoic acid (R12813). Catalysed by lipoteichoic acid synthase: RJD24_11330.
